Organism: Vibrio fluvialis PG41
Category: Metabolite Pathway / Metabolic
Propagated by homology from SMP0000845

Summary
D-allose can be used as source of carbon for E.coli. D-allose is imported into E.coli by D-allose ABC transporter without phosphorylation. Allose-6-phosphate isomerase and allulose-6-phosphate 3-epimerase catalyze the remaining reactions resulting in D-allulose 6 phosphate and Beta-D-fructofuranose 6-phosphate respectively. Once Beta D fructofuranose 6-phosphate is synthesized, it can be used in the glycolysis and pyruvatedehydrogenase pathway.

Compounds and other labels in the diagram
Adenosine diphosphate; Adenosine triphosphate; aldehydo-D-allose 6-phosphate; D-allopyranose; D-allulose 6-phosphate; Hydrogen Ion; Phosphate; Protein; Water; β-D-fructofuranose 6-phosphate

Pathway: D-Allulose Degradation (SMP0344530, PW350269)